Tetrahydrofolate interconversion in Prosthecochloris marina

Class: One-carbon metabolism. Proteins placed by automatic annotation (unreviewed entries).

Member: glycine hydroxymethyltransferase (EC 2.1.2.1). Genes: glyA (CR164_12205, A0A317T2V3)
  (6R)-5,10-methylene-5,6,7,8-tetrahydrofolate + glycine + H2O = (6S)-5,6,7,8-tetrahydrofolate + L-serine [RHEA:15481]
Member: methylenetetrahydrofolate reductase (NADH) (EC 1.5.1.54); methylenetetrahydrofolate reductase [NAD(P)H] (EC 1.5.1.20). Genes: metF (CR164_06690, A0A317T5K5)
  (6S)-5-methyl-5,6,7,8-tetrahydrofolate + NAD(+) = (6R)-5,10-methylene-5,6,7,8-tetrahydrofolate + NADH + H(+) [RHEA:19821]
Member: methenyltetrahydrofolate cyclohydrolase (EC 3.5.4.9); methylenetetrahydrofolate dehydrogenase (NADP(+)) (EC 1.5.1.5). Genes: folD (CR164_01085, A0A317T8Y9)
  (6R)-5,10-methenyltetrahydrofolate + H2O = (6R)-10-formyltetrahydrofolate + H(+) [RHEA:23700]
  (6R)-5,10-methylene-5,6,7,8-tetrahydrofolate + NADP(+) = (6R)-5,10-methenyltetrahydrofolate + NADPH [RHEA:22812]
